Starch and sucrose metabolism - Ascochyta rabiei
KEGG pathway arab00500
Organism: Ascochyta rabiei (Eukaryotes > Fungi > Ascomycetes > Dothideomycetes)
The steps and any description are KEGG's general ones. This genome's genes are matched to them by orthology.
Class: Metabolism > Carbohydrate metabolism

[Glycogen biosynthesis, glucose-1P => glycogen/starch (module M00854, complete in this genome)]
1) D-Glucose 1-phosphate => UDP-glucose. UTP + D-Glucose 1-phosphate <=> Diphosphate + UDP-glucose (R00289, EC 2.7.7.9). Catalysed by UTP--glucose-1-phosphate uridylyltransferase: EKO05_0002544.
2) UDP-glucose => Amylose. UDP-glucose + Amylose <=> UDP + Amylose (R00292, EC 2.4.1.11). Catalysed by glycogen synthase: EKO05_0010041; glycogenin: EKO05_0003440.
3) From the substrate of step 1: D-Glucose 1-phosphate => ADP-glucose. Reaction R00948. No gene is listed for this step.
4) ADP-glucose => Amylose. Reaction R02421. No gene is listed for this step.
5) Amylose <=> Starch (R02110, EC 2.4.1.18). Catalysed by 1,4-alpha-glucan branching enzyme: EKO05_0008740.

[Glycogen degradation, glycogen => glucose-6P (module M00855, complete in this genome)]
1) Starch => D-Glucose 1-phosphate. Starch + Orthophosphate <=> Amylose + D-Glucose 1-phosphate (R02111, EC 2.4.1.1). Catalysed by glycogen phosphorylase: EKO05_0000919; glycogen debranching enzyme: EKO05_0008216.
2) D-Glucose 1-phosphate <=> D-Glucose 6-phosphate (R08639, EC 5.4.2.2). Catalysed by phosphoglucomutase: EKO05_0000280, EKO05_0005121.

[Further reactions]
- D-Glucose => D-Glucose 6-phosphate. ATP + D-Glucose <=> ADP + D-Glucose 6-phosphate (R00299, EC 2.7.1.1). Catalysed by hexokinase: EKO05_0000497, EKO05_0004858, EKO05_0006417, EKO05_0009569.
- alpha,alpha-Trehalose => D-Glucose. alpha,alpha-Trehalose + H2O <=> 2 D-Glucose (R00010, EC 3.2.1.28). Catalysed by alpha,alpha-trehalase: EKO05_0010471, EKO05_0011199; alpha,alpha-trehalase: EKO05_0010752.
- D-Glucose 6-phosphate <=> D-Fructose 6-phosphate (R00771, EC 5.3.1.9). Catalysed by glucose-6-phosphate isomerase: EKO05_0010949.
- UDP-glucose + D-Glucose 6-phosphate => alpha,alpha'-Trehalose 6-phosphate. UDP-glucose + alpha-D-Glucose 6-phosphate <=> UDP + alpha,alpha'-Trehalose 6-phosphate (R02737, EC 2.4.1.15). Catalysed by trehalose 6-phosphate synthase: EKO05_0000399; trehalose 6-phosphate synthase/phosphatase: EKO05_0000136.
- alpha,alpha'-Trehalose 6-phosphate => alpha,alpha-Trehalose. alpha,alpha'-Trehalose 6-phosphate + H2O <=> alpha,alpha-Trehalose + Orthophosphate (R02778, EC 3.1.3.12). Catalysed by trehalose 6-phosphate synthase/phosphatase: EKO05_0000136.
- Cellulose => Cellobiose. Cellulose + H2O <=> Cellulose + Cellobiose (R02886, EC 3.2.1.91). Catalysed by cellulose 1,4-beta-cellobiosidase: EKO05_0009290, EKO05_0009908; cellulose 1,4-beta-cellobiosidase: EKO05_0003174, EKO05_0007358, EKO05_0008822.
- Cellobiose => D-Glucose. Cellobiose + H2O <=> 2 D-Glucose (R00306, EC 3.2.1.21). Catalysed by beta-glucosidase: EKO05_0003631, EKO05_0003883; beta-glucosidase: EKO05_0002169, EKO05_0002231, EKO05_0002588, EKO05_0003457, EKO05_0004214, EKO05_0005367, EKO05_0006286, EKO05_0006346, EKO05_0006710, EKO05_0008211, EKO05_0010983.
- Cellulose => Cellodextrin. Cellulose + H2O <=> Cellulose + Cellodextrin (R11307, EC 3.2.1.4). Catalysed by endoglucanase: EKO05_0004035, EKO05_0007283, EKO05_0010835; cellulase: EKO05_0000735.
- Cellodextrin => Cellobiose + D-Glucose. Cellodextrin + (n-2) H2O <=> (n-2) D-Glucose + Cellobiose (R02887, EC 3.2.1.21). Catalysed by beta-glucosidase: EKO05_0003631, EKO05_0003883; beta-glucosidase: EKO05_0002169, EKO05_0002231, EKO05_0002588, EKO05_0003457, EKO05_0004214, EKO05_0005367, EKO05_0006286, EKO05_0006346, EKO05_0006710, EKO05_0008211, EKO05_0010983.
- Cellodextrin <=> Cellobiose (R11308, EC 3.2.1.4, 3.2.1.91). Catalysed by endoglucanase: EKO05_0004035, EKO05_0007283, EKO05_0010835; cellulose 1,4-beta-cellobiosidase: EKO05_0009290, EKO05_0009908; cellulase: EKO05_0000735; cellulose 1,4-beta-cellobiosidase: EKO05_0003174, EKO05_0007358, EKO05_0008822.
- ADP-glucose => D-Glucose 1-phosphate. ADP-glucose + H2O <=> AMP + D-Glucose 1-phosphate (R00951, EC 3.6.1.21). Catalysed by ADP-sugar diphosphatase: EKO05_0007730, EKO05_0011330.
- Starch => D-Glucose. Starch + H2O <=> D-Glucose + Starch (R01790, EC 3.2.1.3). Catalysed by glucoamylase: EKO05_0003014, EKO05_0009383.
- Starch <=> Dextrin + Maltose (R02112, EC 3.2.1.1). Catalysed by alpha-amylase: EKO05_0000883, EKO05_0006953.
- Maltose => D-Glucose. Maltose + H2O <=> 2 D-Glucose (R00028, EC 3.2.1.20). Catalysed by alpha-glucosidase: EKO05_0003672, EKO05_0005537, EKO05_0006086, EKO05_0007820, EKO05_0008950.
- Dextrin => D-Glucose. Dextrin + H2O <=> D-Glucose + Dextrin (R01791, EC 3.2.1.10, 3.2.1.3). Catalysed by glucoamylase: EKO05_0003014, EKO05_0009383; oligo-1,6-glucosidase: EKO05_0008153.
- Maltodextrin => Maltose. Maltodextrin + H2O <=> Maltose (R11262, EC 3.2.1.1). Catalysed by alpha-amylase: EKO05_0000883, EKO05_0006953.
- Sucrose => D-Glucose + D-Fructose. Sucrose + H2O <=> D-Fructose + D-Glucose (R00801, EC 3.2.1.10, 3.2.1.20, 3.2.1.26). Catalysed by oligo-1,6-glucosidase: EKO05_0008153; alpha-glucosidase: EKO05_0003672, EKO05_0005537, EKO05_0006086, EKO05_0007820, EKO05_0008950; beta-fructofuranosidase: EKO05_0003179, EKO05_0009454, EKO05_0010124.
- D-Fructose => D-Fructose 6-phosphate. ATP + D-Fructose <=> ADP + D-Fructose 6-phosphate (R00760, EC 2.7.1.1). Catalysed by hexokinase: EKO05_0000497, EKO05_0004858, EKO05_0006417, EKO05_0009569.
- Sucrose 6-phosphate => D-Fructose + D-Glucose 6-phosphate. Sucrose 6-phosphate + H2O <=> D-Fructose + D-Glucose 6-phosphate (R03921, EC 3.2.1.26). Catalysed by beta-fructofuranosidase: EKO05_0003179, EKO05_0009454, EKO05_0010124.
- Isomaltose => D-Glucose. Isomaltose + H2O <=> alpha-D-Glucose + D-Glucose (R01718, EC 3.2.1.10). Catalysed by oligo-1,6-glucosidase: EKO05_0008153.
- UDP-glucose => 1,3-beta-D-Glucan. UDP-glucose + 1,3-beta-D-Glucan <=> UDP + 1,3-beta-D-Glucan (R03118, EC 2.4.1.34). Catalysed by 1,3-beta-glucan synthase: EKO05_0009584.
- 1,3-beta-D-Glucan => D-Glucose. 1,3-beta-D-Glucan + H2O <=> D-Glucose + 1,3-beta-D-Glucan (R00308, EC 3.2.1.39, 3.2.1.58). Catalysed by glucan endo-1,3-beta-D-glucosidase: EKO05_0003968, EKO05_0009396; glucan 1,3-beta-glucosidase: EKO05_0001574, EKO05_0002674, EKO05_0003620, EKO05_0004843, EKO05_0005954, EKO05_0008731, EKO05_0010560.
- beta-D-Glucoside => D-Glucose. beta-D-Glucoside + H2O <=> D-Glucose + ROH (R03527, EC 3.2.1.21). Catalysed by beta-glucosidase: EKO05_0003631, EKO05_0003883; beta-glucosidase: EKO05_0002169, EKO05_0002231, EKO05_0002588, EKO05_0003457, EKO05_0004214, EKO05_0005367, EKO05_0006286, EKO05_0006346, EKO05_0006710, EKO05_0008211, EKO05_0010983.

[Other genes on the map]
- EKO05_0008050: Trehalose-6-P synthase/phosphatase complex subunit [K22337]

[Modules complete in this genome]
- Glycogen degradation, glycogen => glucose-6P (M00855)
- Glycogen biosynthesis, glucose-1P => glycogen/starch (M00854)
